Carbon fixation in photosynthetic organisms - Methanothermobacter marburgensis
KEGG pathway mmg00710
Organism: Methanothermobacter marburgensis (Prokaryotes > Archaea > Methanobacteriota > Methanothermobacter)
The steps and any description are KEGG's general ones. This genome's genes are matched to them by orthology.
Class: Metabolism > Energy metabolism

CAM (Crassulacean acid metabolism), dark (module M00168, complete in this genome)
(1) Phosphoenolpyruvate + CO2 => Oxaloacetate. Orthophosphate + Oxaloacetate <=> H2O + Phosphoenolpyruvate + CO2 (R00345, EC 4.1.1.31). Catalysed by phosphoenolpyruvate carboxylase: ppcA (MTBMA_c13290).
(2) Oxaloacetate => (S)-Malate. (S)-Malate + NAD+ <=> Oxaloacetate + NADH + H+ (R00342, EC 1.1.1.37). Catalysed by malate dehydrogenase: mdh (MTBMA_c06400).

Further reactions
- 3-Phospho-D-glycerate => 3-Phospho-D-glyceroyl phosphate. ATP + 3-Phospho-D-glycerate <=> ADP + 3-Phospho-D-glyceroyl phosphate (R01512, EC 2.7.2.3). Catalysed by phosphoglycerate kinase: pgk2 (MTBMA_c14290).
- 3-Phospho-D-glyceroyl phosphate => D-Glyceraldehyde 3-phosphate. D-Glyceraldehyde 3-phosphate + Orthophosphate + NAD+ <=> 3-Phospho-D-glyceroyl phosphate + NADH + H+ (R01061, EC 1.2.1.59). Catalysed by glyceraldehyde-3-phosphate dehydrogenase (NAD(P)+) (phosphorylating): gap (MTBMA_c13910).
- 3-Phospho-D-glyceroyl phosphate => D-Glyceraldehyde 3-phosphate. D-Glyceraldehyde 3-phosphate + Orthophosphate + NADP+ <=> 3-Phospho-D-glyceroyl phosphate + NADPH + H+ (R01063, EC 1.2.1.59). Catalysed by glyceraldehyde-3-phosphate dehydrogenase (NAD(P)+) (phosphorylating): gap.
- D-Glyceraldehyde 3-phosphate <=> Glycerone phosphate (R01015, EC 5.3.1.1). Catalysed by triosephosphate isomerase (TIM): tpi (MTBMA_c14280).
- D-Ribose 5-phosphate <=> D-Ribulose 5-phosphate (R01056, EC 5.3.1.6). Catalysed by ribose 5-phosphate isomerase A: rpiA (MTBMA_c09880).

Modules complete in this genome
- CAM (Crassulacean acid metabolism), dark (M00168)
